One subsystem of AGORA2 Bacteroides eggerthii DSM 20697, a genome-scale metabolic model of Bacteroides eggerthii DSM 20697, version 2.01: 10 reactions and 8 genes.

1. 1-deoxy-D-xylulose 5-phosphate synthase, EC 4.1.3.37
   Glyceraldehyde 3-phosphate + H+ + Pyruvate -> CO2 + 1-deoxy-D-xylulose 5-phosphate  (cytosol)
   Genes: 483216.6.1548.peg or 483216.6.1698.peg

2. 1-deoxy-D-xylulose reductoisomerase, reversible, EC 1.1.1.267
   1-deoxy-D-xylulose 5-phosphate + H+ + NADPH <-> 2-C-methyl-D-erythritol 4-phosphate + NADP+  (cytosol)
   Genes: 483216.6.peg.338

3. 2-C-methyl-D-erythritol 4-phosphate cytidylyltransferase, EC 2.7.7.60
   2-C-methyl-D-erythritol 4-phosphate + CTP + H+ -> 4-(cytidine 5-diphospho)-2-C-methyl-D-erythritol + Diphosphate  (cytosol)
   Genes: 483216.6.peg.102

4. 4-(cytidine 5-diphospho)-2-C-methyl-D-erythritol kinase, EC 2.7.1.148
   4-(cytidine 5-diphospho)-2-C-methyl-D-erythritol + ATP -> 2-phospho-4-(cytidine 5-diphospho)-2-C-methyl-D-erythritol + ADP + H+  (cytosol)
   Genes: 483216.6.peg.2363

5. 2-C-methyl-D-erythritol 2,4-cyclodiphosphate synthase, EC 4.6.1.12
   2-phospho-4-(cytidine 5-diphospho)-2-C-methyl-D-erythritol -> 2-C-methyl-D-erythritol 2,4-cyclodiphosphate + CMP  (cytosol)
   Genes: 483216.6.peg.41

6. 2C-methyl-D-erythritol 2,4 cyclodiphosphate dehydratase, EC 1.17.7.1
   2-C-methyl-D-erythritol 2,4-cyclodiphosphate + NADH -> 1-hydroxy-2-methyl-2-(E)-butenyl 4-diphosphate + H2O + NAD+  (cytosol)
   Genes: 483216.6.peg.2824

7. 1-hydroxy-2-methyl-2-(E)-butenyl 4-diphosphate reductase (dmpp), EC 1.17.1.2
   1-hydroxy-2-methyl-2-(E)-butenyl 4-diphosphate + H+ + NADH -> Dimethylallyl diphosphate + H2O + NAD+  (cytosol)
   Genes: 483216.6.peg.279

8. 4-hydroxy-3-methylbut-2-enyl diphosphate reductase (NADP), reversible, EC 1.17.1.2
   1-hydroxy-2-methyl-2-(E)-butenyl 4-diphosphate + H+ + NADPH <-> Dimethylallyl diphosphate + H2O + NADP+  (cytosol)
   Genes: 483216.6.peg.279

9. 1-hydroxy-2-methyl-2-(E)-butenyl 4-diphosphate reductase (ipdp), EC 1.17.1.2
   1-hydroxy-2-methyl-2-(E)-butenyl 4-diphosphate + H+ + NADH -> H2O + Isopentenyl diphosphate + NAD+  (cytosol)
   Genes: 483216.6.peg.279

10. isopentenyl-diphosphateNAD(P)+ oxidoreductase, EC 1.17.1.2
   1-hydroxy-2-methyl-2-(E)-butenyl 4-diphosphate + H+ + NADPH -> H2O + Isopentenyl diphosphate + NADP+  (cytosol)
   Genes: 483216.6.peg.279

Subsystem: Terpenoid backbone biosynthesis